Galactose metabolism - Castanea sativa (European chestnut)
KEGG pathway csaa00052
Organism: Castanea sativa (European chestnut) (Eukaryotes > Plants > Eudicots > Beech family)
The steps and any description are KEGG's general ones. This genome's genes are matched to them by orthology.
Only part of this genome's gene assignments is listed here.
Class: Metabolism > Carbohydrate metabolism

## Reactions
UDP-alpha-D-galactose <=> UDP-glucose. UDP-glucose <=> UDP-alpha-D-galactose (R00291, EC 5.1.3.2). Catalysed by UDP-glucose 4-epimerase: 142612916.
D-Tagatose 6-phosphate <=> D-Tagatose 1,6-bisphosphate. D-Tagatose 6-phosphate + ATP <=> D-Tagatose 1,6-bisphosphate + ADP (R03236, EC 2.7.1.11). Catalysed by 6-phosphofructokinase 1: 142641609.
D-Tagatose 6-phosphate <=> D-Tagatose 1,6-bisphosphate. CTP + D-Tagatose 6-phosphate <=> CDP + D-Tagatose 1,6-bisphosphate (R03237, EC 2.7.1.11). Catalysed by 6-phosphofructokinase 1: 142641609.
D-Tagatose 6-phosphate <=> D-Tagatose 1,6-bisphosphate. UTP + D-Tagatose 6-phosphate <=> UDP + D-Tagatose 1,6-bisphosphate (R03238, EC 2.7.1.11). Catalysed by 6-phosphofructokinase 1: 142641609.
D-Tagatose 6-phosphate <=> D-Tagatose 1,6-bisphosphate. ITP + D-Tagatose 6-phosphate <=> IDP + D-Tagatose 1,6-bisphosphate (R03239, EC 2.7.1.11). Catalysed by 6-phosphofructokinase 1: 142641609.
alpha-D-Galactose 1-phosphate <=> UDP-alpha-D-galactose. UTP + alpha-D-Galactose 1-phosphate <=> Diphosphate + UDP-alpha-D-galactose (R00502, EC 2.7.7.64). Catalysed by UDP-sugar pyrophosphorylase: 142620926.
Lactose => alpha-D-Glucose + D-Galactose. Lactose + H2O <=> alpha-D-Glucose + D-Galactose (R01678, EC 3.2.1.23). Catalysed by beta-galactosidase: 142616783; beta-galactosidase: 142637130.
alpha-D-Glucose <=> alpha-D-Glucose 6-phosphate. ATP + alpha-D-Glucose <=> ADP + alpha-D-Glucose 6-phosphate (R01786, EC 2.7.1.1). Catalysed by hexokinase: 142618341.
Galactan => D-Galactose. Galactan + H2O <=> D-Galactose + Galactan (R01105, EC 3.2.1.23). Catalysed by beta-galactosidase: 142616783.
alpha-D-Galactosyl-(1->3)-1D-myo-inositol <=> D-Galactose + myo-Inositol. alpha-D-Galactosyl-(1->3)-1D-myo-inositol + H2O <=> myo-Inositol + D-Galactose (R01194, EC 3.2.1.22). Catalysed by alpha-galactosidase: 142606930, 142629656.
Raffinose => Sucrose. Raffinose + H2O <=> D-Galactose + Sucrose (R01103, EC 3.2.1.22). Catalysed by alpha-galactosidase: 142606930, 142629656.
Sucrose => D-Glucose + D-Fructose. Sucrose + H2O <=> D-Fructose + D-Glucose (R00801, EC 3.2.1.20). Catalysed by alpha-glucosidase: 142633707, 142636179.
Melibiose => D-Galactose + D-Glucose. Melibiose + H2O <=> D-Galactose + D-Glucose (R01101, EC 3.2.1.22). Catalysed by alpha-galactosidase: 142606930, 142629656.
Stachyose => D-Galactose + Raffinose. Stachyose + H2O <=> Raffinose + D-Galactose (R03634, EC 3.2.1.22). Catalysed by alpha-galactosidase: 142606930, 142629656.
D-Gal alpha 1->6D-Gal alpha 1->6D-Glucose => Melibiose + D-Galactose. D-Gal alpha 1->6D-Gal alpha 1->6D-Glucose + H2O <=> D-Galactose + Melibiose (R05549, EC 3.2.1.22). Catalysed by alpha-galactosidase: 142606930, 142629656.
D-Glucose 1-phosphate <=> UDP-glucose. UTP + D-Glucose 1-phosphate <=> Diphosphate + UDP-glucose (R00289, EC 2.7.7.64). Catalysed by UDP-sugar pyrophosphorylase: 142620926.
3-beta-D-Galactosyl-sn-glycerol <=> Glycerol + D-Galactose. 3-beta-D-Galactosyl-sn-glycerol + H2O <=> D-Galactose + Glycerol (R01104, EC 3.2.1.22). Catalysed by alpha-galactosidase: 142606930, 142629656.
Epimelibiose <=> D-Mannose + D-Galactose. Epimelibiose + H2O <=> D-Mannose + D-Galactose (R01329, EC 3.2.1.22). Catalysed by alpha-galactosidase: 142606930, 142629656.
Melibiitol <=> D-Sorbitol + D-Galactose. Melibiitol + H2O <=> D-Sorbitol + D-Galactose (R02926, EC 3.2.1.22). Catalysed by alpha-galactosidase: 142606930, 142629656.
